L-lysine degradation via saccharopine pathway in Halopseudomonas phragmitis

Class: Amino-acid degradation. Proteins placed by automatic annotation (unreviewed entries).

Sub-pathway: glutaryl-CoA from L-lysine
Step 6 of 6: dihydrolipoyllysine-residue succinyltransferase (EC 2.3.1.61). Genes: BVH74_15780 (A0A1V0B875)
  N(6)-[(R)-dihydrolipoyl]-L-lysyl-[protein] + succinyl-CoA = N(6)-[(R)-S(8)-succinyldihydrolipoyl]-L-lysyl-[protein] + CoA [RHEA:15213]
